A KEGG organism pathway
Organism: Tachysurus vachellii (Eukaryotes > Animals > Fishes > Siluriformes)
Projected from a reference pathway through KEGG orthologs, so not all of it need apply to this organism.

[Interactions and regulation (reference wiring, genes placed by orthology)]
- hgs binds tsg101b/132857484 [TSG101].
- ppiaa/ppiab binds tnpo3.
- tnpo3 binds cpsf6/132850394 [CPSF6_7].
- cpsf6/132850394 [CPSF6_7] binds tnpo3.
- tnpo3 binds ppiaa/ppiab.
- ran binds xpo1a/xpo1b.
- aff4 binds cdk9, ccnt2b/ccnt2a/ccnt1, ell/ell2 and mllt3/mllt1a.
- cdk9 phosphorylates nelfa/nelfb/nelfcd and supt4h1/supt5h.

[Genes]
- furina (132855509): furin (paired basic amino acid cleaving enzyme) a [K01349; EC 3.4.21.75]
- furinb (132856546): furin (paired basic amino acid cleaving enzyme) b isoform X1 [K01349; EC 3.4.21.75]
- cdk9 (132860080): cyclin-dependent kinase 9 isoform X1 [K02211; EC 2.7.11.22, 2.7.11.23]
- ppiaa (132853986): peptidyl-prolyl cis-trans isomerase A [K03767; EC 5.2.1.8]
- ppiab (132863064): peptidylprolyl isomerase Ab (cyclophilin A) [K03767; EC 5.2.1.8]
- 132845421: C-C chemokine receptor type 5-like [K04180]
- 132845423: C-C chemokine receptor type 5-like [K04180]
- 132845424: C-C chemokine receptor type 1-like [K04180]
- 132845425: C-C chemokine receptor type 5-like [K04180]
- 132845426: C-C chemokine receptor type 5-like [K04180]
- 132845427: C-C chemokine receptor type 5-like isoform X1 [K04180]
- 132846452: C-C chemokine receptor type 1-like [K04180]
- 132846453: C-C chemokine receptor type 5-like [K04180]
- 132846454: C-C chemokine receptor type 5-like [K04180]
- 132846455: C-C chemokine receptor type 4-like isoform X1 [K04180]
- 132846456: C-C chemokine receptor type 5-like [K04180]
- 132846457: C-C chemokine receptor type 5-like isoform X1 [K04180]
- 132846458: C-C chemokine receptor type 5-like [K04180]
- 132846459: C-C chemokine receptor type 5-like [K04180]
- 132846460: C-C chemokine receptor type 4-like [K04180]
- 132846461: C-C chemokine receptor type 5-like [K04180]
- 132846462: C-C chemokine receptor type 4-like isoform X1 [K04180]
- cxcr4a (132845005): C-X-C chemokine receptor type 4a [K04189]
- cxcr4b (132850444): C-X-C chemokine receptor type 4b [K04189]
- ep300a (132838641): histone acetyltransferase p300 isoform X1 [K04498; EC 2.3.1.48]
- crebbpa (132838823): CREB-binding protein isoform X1 [K04498; EC 2.3.1.48]
- ep300b (132842528): histone acetyltransferase p300 isoform X1 [K04498; EC 2.3.1.48]
- crebbpb (132860854): CREB binding protein b isoform X1 [K04498; EC 2.3.1.48]
- kat2b (132842942): histone acetyltransferase KAT2B isoform X1 [K06062; EC 2.3.1.48]
- kat2a (132861441): histone acetyltransferase KAT2A [K06062; EC 2.3.1.48]
- cd4-1 (132846110): CD4-1 molecule [K06454]
- ran (132856055): GTP-binding nuclear protein Ran [K07936]
- pin1 (132839673): peptidyl-prolyl cis-trans isomerase NIMA-interacting 1 [K09578; EC 5.2.1.8]
- map1aa (132838905): microtubule-associated protein 1A isoform X1 [K10429]
- map1sb (132848081): electromotor neuron-associated protein 1 [K10429]
- map1sa (132854575): microtubule-associated protein 1B [K10429]
- map1ab (132855891): microtubule-associated protein 1B isoform X1 [K10429]
- 132859786: SWI/SNF-related matrix-associated actin-dependent regulator of chromatin subfamily B member 1 [K11648]
- ranbp2 (132849884): E3 SUMO-protein ligase RanBP2 [K12172; EC 2.3.2.-]
- hgs (132864018): hepatocyte growth factor-regulated tyrosine kinase substrate [K12182]
- tsg101b (132838748): tumor susceptibility gene 101 protein [K12183]
- 132857484: tumor susceptibility gene 101 protein-like [K12183]
- chmp4ba (132844720): charged multivesicular body protein 4b isoform X1 [K12194]
- 132853474: charged multivesicular body protein 4b-like [K12194]
- chmp6a (132861007): charged multivesicular body protein 6 [K12195]
- chmp6b (132863060): charged multivesicular body protein 6 [K12195]
- vps4b (132848203): vacuolar protein sorting-associated protein 4B isoform X1 [K12196]
- 132852369: vacuolar protein sorting-associated protein 4B-like [K12196]
- vps4a (132856052): vacuolar protein sorting-associated protein 4A [K12196]
- pdcd6ip (132863815): programmed cell death 6-interacting protein isoform X1 [K12200]
- xpo1a (132839206): exportin-1 [K14290]
- xpo1b (132852008): exportin-1 [K14290]
- nup153 (132837512): nuclear pore complex protein Nup153 [K14296]
- 132850394: cleavage and polyadenylation specificity factor subunit 6/7 [K14398]
- cpsf6 (132859394): cleavage and polyadenylation specificity factor subunit 6/7 [K14398]
- 132839255: interferon-induced GTP-binding protein Mx1-like [K14754]
- supt4h1 (132840852): transcription elongation factor SPT4 [K15171]
- supt5h (132858534): transcription elongation factor SPT5 [K15172]
- nelfa (132848882): negative elongation factor A [K15179]
- nelfb (132855112): negative elongation factor B [K15180]
- nelfcd (132844754): negative elongation factor C/D [K15181]
- ell (132850940): RNA polymerase II elongation factor ELL [K15183]
- ell2 (132859578): RNA polymerase II elongation factor ELL [K15183]
- aff4 (132859621): AF4/FMR2 family member 4 [K15185]
- mllt3 (132848514): YEATS domain-containing protein 1/3 [K15187]
- mllt1a (132853397): YEATS domain-containing protein 1/3 [K15187]
- ccnt2b (132838553): cyclin T [K15188]
- ccnt2a (132849835): cyclin T [K15188]
- ccnt1 (132862656): cyclin T [K15188]
- tnpo3 (132858839): transportin-3 [K15436]
- 132837887: protein bicaudal D [K18739]
- bicd1a (132851323): protein bicaudal D [K18739]
- bicd2a (132853236): protein bicaudal D [K18739]
- zgc:162200 (132853512): protein bicaudal D [K18739]
- 132858827: protein bicaudal D [K18739]
- 132849177: deoxynucleoside triphosphate triphosphohydrolase SAMHD1-like [K22544; EC 3.1.5.-]
- 132849181: deoxynucleoside triphosphate triphosphohydrolase SAMHD1-like [K22544; EC 3.1.5.-]
- samhd1a (132862653): deoxynucleoside triphosphate triphosphohydrolase SAMHD1 [K22544; EC 3.1.5.-]
- psip1a (132847725): PC4 and SFRS1-interacting protein [K25057]
- serinc5 (132854625): serine incorporator 5 [K25655]
- serinc3 (132838306): serine incorporator 3 [K25661]
- fez1 (132863090): fasciculation and elongation protein zeta-1 [K25663]
- mdfic (132859119): MyoD family inhibitor domain-containing protein [K27688]

This pathway is Viral life cycle - HIV-1 - Tachysurus vachellii.
KEGG pathway tvc03250
Class: Genetic Information Processing > Information processing in viruses
